# RNA biosynthesis > organelle machinery > RNA polymerase activities > plastid-encoded RNA polymerase (PEP) complex > essential co-factor components

Organism: Amborella trichopoda
Source: MapMan bin assignment (PLAZA 5.0)

RNA biosynthesis > organelle machinery > RNA polymerase activities > plastid-encoded RNA polymerase (PEP) complex > essential co-factor components > component PAP1/TAC3 (1):
- ATR0787G153

RNA biosynthesis > organelle machinery > RNA polymerase activities > plastid-encoded RNA polymerase (PEP) complex > essential co-factor components > component PAP10/TrxZ (1):
ATR0782G243

RNA biosynthesis > organelle machinery > RNA polymerase activities > plastid-encoded RNA polymerase (PEP) complex > essential co-factor components > component PAP11/MURE (1):
ATR0680G162

RNA biosynthesis > organelle machinery > RNA polymerase activities > plastid-encoded RNA polymerase (PEP) complex > essential co-factor components > component FLN2 (1):
ATR0827G181

RNA biosynthesis > organelle machinery > RNA polymerase activities > plastid-encoded RNA polymerase (PEP) complex > essential co-factor components > component PAP2/TAC2 (1):
- ATR0681G229

RNA biosynthesis > organelle machinery > RNA polymerase activities > plastid-encoded RNA polymerase (PEP) complex > essential co-factor components > component PAP3/TAC10 (2):
- ATR0060G001
- ATR0686G112

RNA biosynthesis > organelle machinery > RNA polymerase activities > plastid-encoded RNA polymerase (PEP) complex > essential co-factor components > component PAP4/FSD3 (1):
ATR0807G208

RNA biosynthesis > organelle machinery > RNA polymerase activities > plastid-encoded RNA polymerase (PEP) complex > essential co-factor components > component PAP5/TAC12 (1):
ATR1098G083

RNA biosynthesis > organelle machinery > RNA polymerase activities > plastid-encoded RNA polymerase (PEP) complex > essential co-factor components > component PAP7/TAC14 (1):
- ATR0763G186

RNA biosynthesis > organelle machinery > RNA polymerase activities > plastid-encoded RNA polymerase (PEP) complex > essential co-factor components > component PAP8/TAC6 (1):
ATR0568G086

RNA biosynthesis > organelle machinery > RNA polymerase activities > plastid-encoded RNA polymerase (PEP) complex > essential co-factor components > component PAP9/FSD2 (1):
- ATR0665G402

Identifier: 15.6.1.2.2
Parent bin: RNA biosynthesis > organelle machinery > RNA polymerase activities > plastid-encoded RNA polymerase (PEP) complex
Child terms with annotated genes: RNA biosynthesis > organelle machinery > RNA polymerase activities > plastid-encoded RNA polymerase (PEP) complex > essential co-factor components > component PAP1/TAC3 (1); RNA biosynthesis > organelle machinery > RNA polymerase activities > plastid-encoded RNA polymerase (PEP) complex > essential co-factor components > component PAP10/TrxZ (1); RNA biosynthesis > organelle machinery > RNA polymerase activities > plastid-encoded RNA polymerase (PEP) complex > essential co-factor components > component PAP11/MURE (1); RNA biosynthesis > organelle machinery > RNA polymerase activities > plastid-encoded RNA polymerase (PEP) complex > essential co-factor components > component FLN2 (1); RNA biosynthesis > organelle machinery > RNA polymerase activities > plastid-encoded RNA polymerase (PEP) complex > essential co-factor components > component PAP2/TAC2 (1); RNA biosynthesis > organelle machinery > RNA polymerase activities > plastid-encoded RNA polymerase (PEP) complex > essential co-factor components > component PAP3/TAC10 (2); RNA biosynthesis > organelle machinery > RNA polymerase activities > plastid-encoded RNA polymerase (PEP) complex > essential co-factor components > component PAP4/FSD3 (1); RNA biosynthesis > organelle machinery > RNA polymerase activities > plastid-encoded RNA polymerase (PEP) complex > essential co-factor components > component PAP5/TAC12 (1); RNA biosynthesis > organelle machinery > RNA polymerase activities > plastid-encoded RNA polymerase (PEP) complex > essential co-factor components > component PAP7/TAC14 (1); RNA biosynthesis > organelle machinery > RNA polymerase activities > plastid-encoded RNA polymerase (PEP) complex > essential co-factor components > component PAP8/TAC6 (1); RNA biosynthesis > organelle machinery > RNA polymerase activities > plastid-encoded RNA polymerase (PEP) complex > essential co-factor components > component PAP9/FSD2 (1)
